Organism: Prasinoderma coloniale
Source: MapMan bin assignment (PLAZA 5.0)

Genes assigned to this bin (1):
- PRCOL_00001805

MapMan bin: Protein homeostasis > ubiquitin-proteasome system > 26S proteasome > 19S regulatory particle > ATPase components > regulatory component RPT2
Identifier: 19.2.5.2.1.2
Parent bin: Protein homeostasis > ubiquitin-proteasome system > 26S proteasome > 19S regulatory particle > ATPase components
